Organism: Ramphastos sulfuratus. Proteins placed by automatic annotation (unreviewed entries).

Member: cholesterol monooxygenase (side-chain-cleaving) (EC 1.14.15.6). Genes: Cyp11a1_1 (RAMSUL_R15274, A0A852BSN1), Cyp11a1_0 (RAMSUL_R03546, A0A852BVK4)
  6 reduced [adrenodoxin] + cholesterol + 3 O2 + 6 H(+) = 4-methylpentanal + pregnenolone + 6 oxidized [adrenodoxin] + 4 H2O [RHEA:35739]

Pathway: C21-steroid hormone metabolism (lipid metabolism) in Ramphastos sulfuratus.
